Sphingomicrobium maritimum XHP0239
==================================

Carbohydrate-active enzymes of this genome, by CAZy family (locus or protein name [GenBank protein]).
Taxonomy ID: 3133972
Lineage: cellular organisms; Bacteria; Pseudomonadati; Pseudomonadota; Alphaproteobacteria; Sphingomonadales; Sphingomicrobiaceae; Sphingomicrobium
Glycoside Hydrolases (GH) in 16 proteins; GlycosylTransferases (GT) in 22 proteins; Carbohydrate Esterases (CE) in 1 proteins; Carbohydrate-Binding Modules (CBM) in 1 proteins

GH3
  WJT74_08405 (NagZ) [XAM20937.1]
  WJT74_09565 [XAM21155.1]
GH13
  WJT74_00770 [XAM21793.1]
  WJT74_00775 [XAM21794.1]
  WJT74_00815 [XAM21802.1]
GH15
  WJT74_04870 [XAM22556.1]
GH16
  WJT74_05730 [XAM22720.1]
GH23
  WJT74_04590 [XAM22503.1]
  WJT74_03970 [XAM22387.1]
GH24
  WJT74_08130 [XAM20884.1]
  WJT74_05230 [XAM22627.1]
GH97
  WJT74_00780 [XAM21795.1]
GH102
  WJT74_03370 [XAM22278.1]
GH103
  WJT74_04830 [XAM22549.1]
GH108
  WJT74_09295 [XAM21102.1]
GH171
  WJT74_04380 [XAM22464.1]
GT2
  WJT74_05370 [XAM22651.1]
  WJT74_02375 [XAM22091.1]
  WJT74_09690 (fragment) [XAM21177.1]
  WJT74_03045 [XAM22217.1]
  WJT74_07245 [XAM20713.1]
  WJT74_10305 [XAM21295.1]
  WJT74_05550 [XAM22684.1]
GT4
  WJT74_02105 [XAM22037.1]
  WJT74_07240 [XAM20712.1]
  WJT74_00955 [XAM21828.1]
  WJT74_07255 [XAM20715.1]
  WJT74_05555 [XAM22685.1]
  WJT74_07320 [XAM20728.1]
  WJT74_05610 [XAM22696.1]
GT20
  WJT74_04865 [XAM22555.1]
GT28
  WJT74_08470 (MurG) [XAM20949.1]
GT51
  WJT74_07625 [XAM20788.1]
  WJT74_10665 [XAM21364.1]
GT119
  WJT74_05495 (RodA) [XAM22674.1]
  WJT74_08475 [XAM20950.1]
GTnc
  WJT74_10340 [XAM21302.1]
  WJT74_07250 [XAM20714.1]
CE4
  WJT74_04230 [XAM22437.1]
CBM50
  WJT74_02030 (LysM) [XAM22024.1]